Glycine biosynthesis in Parvibacter caecicola

Class: Amino-acid biosynthesis. Proteins placed by automatic annotation (unreviewed entries).

Sub-pathway: glycine from L-serine
Step 1 of 1: glycine hydroxymethyltransferase (EC 2.1.2.1). Genes: glyA (E5982_00825, A0A4T9TCZ4)
  (6R)-5,10-methylene-5,6,7,8-tetrahydrofolate + glycine + H2O = (6S)-5,6,7,8-tetrahydrofolate + L-serine [RHEA:15481]
